FMN biosynthesis in Pannonibacter indicus

Class: Cofactor biosynthesis. Proteins placed by automatic annotation (unreviewed entries).

Sub-pathway: FMN from riboflavin (ATP route)
Step 1 of 1: riboflavin kinase (EC 2.7.1.26); FAD synthase (EC 2.7.7.2). Genes: Ga0061067_103300 (A0A0K6HV19)
  riboflavin + ATP = FMN + ADP + H(+) [RHEA:14357]
  FMN + ATP + H(+) = FAD + diphosphate [RHEA:17237]
